# Tyrosine metabolism - Cucumis sativus (cucumber)
KEGG pathway csv00350
Organism: Cucumis sativus (cucumber) (Eukaryotes > Plants > Eudicots > Cucumber family)
Projected from a reference pathway through KEGG orthologs, so not all of it need apply to this organism.
Class: Metabolism > Amino acid metabolism

Tyrosine degradation, tyrosine => homogentisate (module M00044, complete in this genome):
1) L-Tyrosine <=> 3-(4-Hydroxyphenyl)pyruvate. L-Tyrosine + 2-Oxoglutarate <=> 3-(4-Hydroxyphenyl)pyruvate + L-Glutamate (R00734, EC 2.6.1.1, 2.6.1.5, 2.6.1.9). Catalysed by aspartate aminotransferase, chloroplastic: 101213342; tyrosine aminotransferase: 101212407, 101221092; histidinol-phosphate aminotransferase: 101214429; aspartate aminotransferase, cytoplasmic: 101213892; aspartate aminotransferase, mitochondrial: 101209562, 101217299; bifunctional aspartate aminotransferase and glutamate/aspartate-prephenate aminotransferase: 101212914.
2) 3-(4-Hydroxyphenyl)pyruvate => Homogentisate. 3-(4-Hydroxyphenyl)pyruvate + Oxygen <=> Homogentisate + CO2 (R02521, EC 1.13.11.27). Catalysed by 4-hydroxyphenylpyruvate dioxygenase: 101215051.
3) Homogentisate => 4-Maleylacetoacetate. Homogentisate + Oxygen <=> 4-Maleylacetoacetate (R02519, EC 1.13.11.5). Catalysed by homogentisate 1,2-dioxygenase: 101206356.
4) 4-Maleylacetoacetate <=> 4-Fumarylacetoacetate (R03181, EC 5.2.1.2). Catalysed by maleylacetoacetate isomerase: 101213302, 101213403, 116401624.
5) 4-Fumarylacetoacetate => Acetoacetate + Fumarate. Acetoacetate + Fumarate <=> 4-Fumarylacetoacetate + H2O (R01364, EC 3.7.1.2). Catalysed by fumarylacetoacetase: 101206015.

Further reactions:
- 3,4-Dihydroxy-L-phenylalanine => Dopamine. 3,4-Dihydroxy-L-phenylalanine <=> Dopamine + CO2 (R02080, EC 4.1.1.28). Catalysed by aromatic-L-amino-acid/L-tryptophan decarboxylase: 101205061, 101207888.
- L-Tyrosine => 3,4-Dihydroxy-L-phenylalanine. Oxygen + 2 L-Tyrosine <=> 2 3,4-Dihydroxy-L-phenylalanine (R00031, EC 1.10.3.1). Catalysed by polyphenol oxidase: 101219021, 101220458.
- 3,4-Dihydroxy-L-phenylalanine => Dopaquinone. Oxygen + 2 3,4-Dihydroxy-L-phenylalanine <=> 2 Dopaquinone + 2 H2O (R00045, EC 1.10.3.1). Catalysed by polyphenol oxidase: 101219021, 101220458.
- L-Tyrosine => Tyramine. L-Tyrosine <=> Tyramine + CO2 (R00736, EC 4.1.1.28). Catalysed by aromatic-L-amino-acid/L-tryptophan decarboxylase: 101205061, 101207888.
- Tyramine => 4-Hydroxyphenylacetaldehyde. Tyramine + H2O + Oxygen <=> 4-Hydroxyphenylacetaldehyde + Ammonia + Hydrogen peroxide (R02382, EC 1.4.3.21). Catalysed by primary-amine oxidase: 101204200, 101210998, 101212818, 101213059, 101221992, 101222232, 101222468.
- 3-Fumarylpyruvate => Pyruvate + Fumarate. 3-Fumarylpyruvate + H2O <=> Fumarate + Pyruvate (R01085, EC 3.7.1.5). Catalysed by acylpyruvate hydrolase: 101207065.
- L-Tyrosine => Dopaquinone. 3,4-Dihydroxy-L-phenylalanine + L-Tyrosine + Oxygen <=> Dopaquinone + 3,4-Dihydroxy-L-phenylalanine + H2O (R02078, EC 1.10.3.1). Catalysed by polyphenol oxidase: 101219021, 101220458.
- 3-(4-Hydroxyphenyl)pyruvate <=> 2-Hydroxy-3-(4-hydroxyphenyl)propenoate (R03342, EC 5.3.2.1). Catalysed by phenylpyruvate tautomerase: 101203411, 101208581, 101215141.
- Dopamine => 3,4-Dihydroxyphenylacetaldehyde. Dopamine + H2O + Oxygen <=> 3,4-Dihydroxyphenylacetaldehyde + Ammonia + Hydrogen peroxide (R04300, EC 1.4.3.21). Catalysed by primary-amine oxidase: 101204200, 101210998, 101212818, 101213059, 101221992, 101222232, 101222468.
- 3,4-Dihydroxyphenylethyleneglycol <=> 3,4-Dihydroxymandelaldehyde. 3,4-Dihydroxyphenylethyleneglycol + NAD+ <=> 3,4-Dihydroxymandelaldehyde + NADH + H+ (R04880, EC 1.1.1.1). Catalysed by S-(hydroxymethyl)glutathione dehydrogenase / alcohol dehydrogenase: 101206456, 101208145, 101209737, 101211996, 101212881; alcohol dehydrogenase class-P: 101206036, 101209854, 101210776, 101212994, 116405020.

Modules complete in this genome:
- Tyrosine degradation, tyrosine => homogentisate (M00044)
